Organism: Pseudovibrio axinellae. Proteins placed by automatic annotation (unreviewed entries).

Sub-pathway: protoheme from protoporphyrin-IX
Step 1 of 1: protoporphyrin ferrochelatase (EC 4.98.1.1); coproporphyrin ferrochelatase (EC 4.99.1.9). Genes: hemH (PsAD2_01231, A0A166A935)
  heme b + 2 H(+) = protoporphyrin IX + Fe(2+) [RHEA:22584]
  Fe-coproporphyrin III + 2 H(+) = coproporphyrin III + Fe(2+) [RHEA:49572]

Pathway: protoheme biosynthesis (porphyrin-containing compound metabolism) in Pseudovibrio axinellae.
